One subsystem of EMBL GEMs Tateyamaria omphalii DOK1 4, a genome-scale metabolic model of Tateyamaria omphalii DOK1 4: 5 reactions and 7 genes.
The model file names no subsystems; reactions are grouped by the subsystem or pathway that their identifiers have in BiGG, VMH, KEGG or MetaCyc, so a group may be only a fragment of its pathway.

1. Malate synthase, EC 2.3.3.9
   Acetyl-CoA + Glyoxylate + H2O -> CoA + H+ + L-Malate  (cytosol)
   Genes: WP_076627664.1

2. Malic enzyme (NADP), EC 1.1.1.40
   L-Malate + NADP+ -> CO2 + NADPH + Pyruvate  (cytosol)
   Genes: WP_076626654.1 or WP_076629562.1

3. Inorganic diphosphatase, EC 3.6.1.1
   H2O + Diphosphate -> H+ + 2 Phosphate  (cytosol)
   Genes: WP_076626858.1 or WP_076627590.1 or WP_076628392.1

4. Inorganic triphosphatase, EC 3.6.1.25
   H2O + Inorganic triphosphate -> H+ + Phosphate + Diphosphate  (cytosol)
   Genes: WP_076626858.1 or WP_076627590.1

5. Phosphoenolpyruvate carboxykinase, EC 4.1.1.49
   ATP + Oxaloacetate -> ADP + CO2 + Phosphoenolpyruvate  (cytosol)
   Genes: WP_076628988.1

Genes: WP_076627664.1, WP_076626654.1, WP_076629562.1, WP_076626858.1, WP_076627590.1, WP_076628392.1, WP_076628988.1

Subsystem: Anaplerotic Reactions